IMP biosynthesis via de novo pathway in Natronoarchaeum philippinense

Class: Purine metabolism. Proteins placed by automatic annotation (unreviewed entries).

Sub-pathway: 5-amino-1-(5-phospho-D-ribosyl)imidazole from N(2)-formyl-N(1)-(5-phospho-D-ribosyl)glycinamide
Step 1 of 2: phosphoribosylformylglycinamidine synthase (EC 6.3.5.3). Genes: purL (SAMN06269185_0133, A0A285N571), purS (SAMN06269185_3190, A0A285P976)
  N(2)-formyl-N(1)-(5-phospho-beta-D-ribosyl)glycinamide + L-glutamine + ATP + H2O = 2-formamido-N(1)-(5-O-phospho-beta-D-ribosyl)acetamidine + L-glutamate + ADP + phosphate + H(+) [RHEA:17129]
Step 1 of 2: phosphoribosylformylglycinamidine synthase (EC 6.3.5.3); glutaminase (EC 3.5.1.2). Genes: purQ (SAMN06269185_3191, A0A285PDP7)
  N(2)-formyl-N(1)-(5-phospho-beta-D-ribosyl)glycinamide + L-glutamine + ATP + H2O = 2-formamido-N(1)-(5-O-phospho-beta-D-ribosyl)acetamidine + L-glutamate + ADP + phosphate + H(+) [RHEA:17129]
  L-glutamine + H2O = L-glutamate + NH4(+) [RHEA:15889]
Step 2 of 2: phosphoribosylformylglycinamidine cyclo-ligase (EC 6.3.3.1). Genes: purM (SAMN06269185_0395, A0A285N857)
  2-formamido-N(1)-(5-O-phospho-beta-D-ribosyl)acetamidine + ATP = 5-amino-1-(5-phospho-beta-D-ribosyl)imidazole + ADP + phosphate + H(+) [RHEA:23032]

Sub-pathway: 5-amino-1-(5-phospho-D-ribosyl)imidazole-4-carboxylate from 5-amino-1-(5-phospho-D-ribosyl)imidazole (N5-CAIR route)
Step 1 of 2: 5-(carboxyamino)imidazole ribonucleotide synthase (EC 6.3.4.18). Genes: purK (SAMN06269185_2187, A0A285NVD0)
  5-amino-1-(5-phospho-beta-D-ribosyl)imidazole + hydrogencarbonate + ATP = 5-carboxyamino-1-(5-phospho-D-ribosyl)imidazole + ADP + phosphate + 2 H(+) [RHEA:19317]
Step 2 of 2: 5-(carboxyamino)imidazole ribonucleotide mutase (EC 5.4.99.18). Genes: purE (SAMN06269185_2188, A0A285NX04)
  5-carboxyamino-1-(5-phospho-D-ribosyl)imidazole + H(+) = 5-amino-1-(5-phospho-D-ribosyl)imidazole-4-carboxylate [RHEA:13193]

Sub-pathway: 5-amino-1-(5-phospho-D-ribosyl)imidazole-4-carboxamide from 5-amino-1-(5-phospho-D-ribosyl)imidazole-4-carboxylate
Step 1 of 2: phosphoribosylaminoimidazolesuccinocarboxamide synthase (EC 6.3.2.6). Genes: purC (SAMN06269185_3151, A0A285PDC7)
  5-amino-1-(5-phospho-D-ribosyl)imidazole-4-carboxylate + L-aspartate + ATP = (2S)-2-[5-amino-1-(5-phospho-beta-D-ribosyl)imidazole-4-carboxamido]succinate + ADP + phosphate + 2 H(+) [RHEA:22628]
Step 2 of 2: adenylosuccinate lyase (EC 4.3.2.2). Genes: SAMN06269185_1978 (A0A285NV60)
  (2S)-2-[5-amino-1-(5-phospho-beta-D-ribosyl)imidazole-4-carboxamido]succinate = 5-amino-1-(5-phospho-beta-D-ribosyl)imidazole-4-carboxamide + fumarate [RHEA:23920]
  N(6)-(1,2-dicarboxyethyl)-AMP = fumarate + AMP [RHEA:16853]

Sub-pathway: IMP from 5-formamido-1-(5-phospho-D-ribosyl)imidazole-4-carboxamide
Step 1 of 1: IMP cyclohydrolase (EC 3.5.4.10). Genes: purO (SAMN06269185_2307, A0A285P0E3)
  IMP + H2O = 5-formamido-1-(5-phospho-D-ribosyl)imidazole-4-carboxamide [RHEA:18445]

Sub-pathway: N(1)-(5-phospho-D-ribosyl)glycinamide from 5-phospho-alpha-D-ribose 1-diphosphate
Step 1 of 2: amidophosphoribosyltransferase (EC 2.4.2.14). Genes: purF (SAMN06269185_0403, A0A285N3B3)
  5-phospho-beta-D-ribosylamine + L-glutamate + diphosphate = 5-phospho-alpha-D-ribose 1-diphosphate + L-glutamine + H2O [RHEA:14905]
Step 2 of 2: phosphoribosylamine--glycine ligase (EC 6.3.4.13). Genes: purD (SAMN06269185_0648, A0A285N5V4)
  5-phospho-beta-D-ribosylamine + glycine + ATP = N(1)-(5-phospho-beta-D-ribosyl)glycinamide + ADP + phosphate + H(+) [RHEA:17453]
